MapMan bin: Protein biosynthesis > ribosome biogenesis > rRNA biosynthesis
Species: Pisum sativum
Database: MapMan bin assignment (PLAZA 5.0)
Identifier: 17.1.1
Parent bin: Protein biosynthesis > ribosome biogenesis
Child terms with annotated genes: Protein biosynthesis > ribosome biogenesis > rRNA biosynthesis > rRNA transcription (6); Protein biosynthesis > ribosome biogenesis > rRNA biosynthesis > post-transcriptional rRNA modification (21); Protein biosynthesis > ribosome biogenesis > rRNA biosynthesis > rRNA processing factor (APUM23) (1); Protein biosynthesis > ribosome biogenesis > rRNA biosynthesis > rRNA processing factor (IRP1) (1); Protein biosynthesis > ribosome biogenesis > rRNA biosynthesis > rRNA processing factor (RRP1) (3); Protein biosynthesis > ribosome biogenesis > rRNA biosynthesis > RNA helicase (ROK1) (1); Protein biosynthesis > ribosome biogenesis > rRNA biosynthesis > RNA endonuclease (FCF1) (1); Protein biosynthesis > ribosome biogenesis > rRNA biosynthesis > ITS1 rRNA removal (5); Protein biosynthesis > ribosome biogenesis > rRNA biosynthesis > ITS2 rRNA removal (5)

Protein biosynthesis > ribosome biogenesis > rRNA biosynthesis > rRNA transcription (6):
Psat7g173280, Psat4g156760, Psat6g098720, Psat4g182200, Psat4g047120, Psat2g041400

Protein biosynthesis > ribosome biogenesis > rRNA biosynthesis > post-transcriptional rRNA modification (21):
- Psat0s1639g0200
- Psat6g180040
- Psat2g156680
- Psat1g054320
- Psat4g063120
- Psat5g270160
- Psat0s3656g0080
- Psat2g182360
- Psat1g101240
- Psat3g048640
- Psat0s1132g0040
- Psat7g140200
- Psat7g173920
- Psat2g067120
- Psat0s4261g0040
- Psat4g038640
- Psat0s10217g0080
- Psat0s1971g0280
- Psat0s4042g0040
- Psat2g093080
- Psat1g027160

Protein biosynthesis > ribosome biogenesis > rRNA biosynthesis > rRNA processing factor (APUM23) (1):
Psat6g168240

Protein biosynthesis > ribosome biogenesis > rRNA biosynthesis > rRNA processing factor (IRP1) (1):
- Psat4g200440

Protein biosynthesis > ribosome biogenesis > rRNA biosynthesis > rRNA processing factor (RRP1) (3):
- Psat2g005880
- Psat2g005840
- Psat4g004960

Protein biosynthesis > ribosome biogenesis > rRNA biosynthesis > RNA helicase (ROK1) (1):
Psat3g044280

Protein biosynthesis > ribosome biogenesis > rRNA biosynthesis > RNA endonuclease (FCF1) (1):
Psat3g005280

Protein biosynthesis > ribosome biogenesis > rRNA biosynthesis > ITS1 rRNA removal (5):
- Psat3g183280
- Psat6g028560
- Psat6g129960
- Psat6g219720
- Psat7g034520

Protein biosynthesis > ribosome biogenesis > rRNA biosynthesis > ITS2 rRNA removal (5):
Psat2g020920 Psat4g024680 Psat5g033800 Psat7g041440 Psat7g079600
